S-adenosyl-L-methionine biosynthesis in Geoglobus ahangari

Class: Amino-acid biosynthesis. Proteins placed by automatic annotation (unreviewed entries).

Sub-pathway: S-adenosyl-L-methionine from L-methionine
Step 1 of 1: methionine adenosyltransferase (EC 2.5.1.6). Genes: mat (GAH_01845, A0A0F7ICA8)
  L-methionine + ATP + H2O = S-adenosyl-L-methionine + phosphate + diphosphate [RHEA:21080]
